L-isoleucine biosynthesis in Desulfobaculum bizertense DSM 18034

Class: Amino-acid biosynthesis. Proteins placed by automatic annotation (unreviewed entries).

Sub-pathway: L-isoleucine from 2-oxobutanoate
Step 2 of 4: ketol-acid reductoisomerase (NADP(+)) (EC 1.1.1.86); ketol-acid reductoisomerase [NAD(P)(+)] (EC 1.1.1.383). Genes: ilvC (SAMN02745702_02686, A0A1T4WV17)
  (2R)-2,3-dihydroxy-3-methylbutanoate + NADP(+) = (2S)-2-acetolactate + NADPH + H(+) [RHEA:22068]
  (2R,3R)-2,3-dihydroxy-3-methylpentanoate + NADP(+) = (S)-2-ethyl-2-hydroxy-3-oxobutanoate + NADPH + H(+) [RHEA:13493]
Step 3 of 4: dihydroxy-acid dehydratase (EC 4.2.1.9). Genes: ilvD (SAMN02745702_02014, A0A1T4WBN6)
  (2R)-2,3-dihydroxy-3-methylbutanoate = 3-methyl-2-oxobutanoate + H2O [RHEA:24809]
  (2R,3R)-2,3-dihydroxy-3-methylpentanoate = (S)-3-methyl-2-oxopentanoate + H2O [RHEA:27694]
Step 4 of 4: branched-chain-amino-acid transaminase (EC 2.6.1.42). Genes: ilvE (SAMN02745702_01711, A0A1T4W6A0)
  L-valine + 2-oxoglutarate = 3-methyl-2-oxobutanoate + L-glutamate [RHEA:24813]
  L-isoleucine + 2-oxoglutarate = (S)-3-methyl-2-oxopentanoate + L-glutamate [RHEA:24801]
  L-leucine + 2-oxoglutarate = 4-methyl-2-oxopentanoate + L-glutamate [RHEA:18321]
